16S rRNA modification in Luteipulveratus mongoliensis MN07-A0370

Genome GCF_001190945.1 (Actinomycetota); 11 of 16 orthologous groups present.

- RsmA, 16S rRNA A1518 and A1519 N6-dimethyltransferase RsmA/KsgA/DIM1 (COG0030; EC 2.1.1.182): VV02_RS04225 (WP_052590108.1, 257 aa), VV02_RS05355 (WP_052590326.1, 270 aa), VV02_RS08585 (WP_052596742.1, 285 aa)
  adenosine(1518)/adenosine(1519) in 16S rRNA + 4 S-adenosyl-L-methionine = N(6)-dimethyladenosine(1518)/N(6)-dimethyladenosine(1519) in 16S rRNA + 4 S-adenosyl-L-homocysteine + 4 H(+)
- RsmB, 16S rRNA C967 or C1407 C5-methylase, RsmB/RsmF family (COG0144; EC 2.1.1.176): VV02_RS14000 (WP_052592378.1, 505 aa)
  cytidine(967) in 16S rRNA + S-adenosyl-L-methionine = 5-methylcytidine(967) in 16S rRNA + S-adenosyl-L-homocysteine + H(+)
- RsmC, 16S rRNA G1207 or 23S rRNA G1835 methylase RsmC/RlmG (COG2813; EC 2.1.1.172;EC 2.1.1.174): VV02_RS17770 (WP_052593641.1, 203 aa)
  guanosine(1207) in 16S rRNA + S-adenosyl-L-methionine = N(2)-methylguanosine(1207) in 16S rRNA + S-adenosyl-L-homocysteine + H(+); guanosine(1835) in 23S rRNA + S-adenosyl-L-methionine = N(2)-methylguanosine(1835) in 23S rRNA + S-adenosyl-L-homocysteine + H(+)
- RsmD, 16S rRNA G966 N2-methylase RsmD (COG0742; EC 2.1.1.171): VV02_RS11535 (WP_052591685.1, 190 aa)
  guanosine(966) in 16S rRNA + S-adenosyl-L-methionine = N(2)-methylguanosine(966) in 16S rRNA + S-adenosyl-L-homocysteine + H(+)
- RsmE, 16S rRNA U1498 N3-methylase RsmE (COG1385; EC 2.1.1.193): VV02_RS12835 (WP_052591970.1, 246 aa)
  uridine(1498) in 16S rRNA + S-adenosyl-L-methionine = N(3)-methyluridine(1498) in 16S rRNA + S-adenosyl-L-homocysteine + H(+)
- RsmG, 16S rRNA G527 N7-methylase RsmG (COG0357; EC 2.1.1.170): VV02_RS02410 (WP_052589554.1, 251 aa)
  guanosine(527) in 16S rRNA + S-adenosyl-L-methionine = N(7)-methylguanosine(527) in 16S rRNA + S-adenosyl-L-homocysteine
- RmsH, 16S rRNA C1402 N4-methylase RsmH (COG0275; EC 2.1.1.199): VV02_RS17330 (WP_052593481.1, 326 aa)
  cytidine(1402) in 16S rRNA + S-adenosyl-L-methionine = N(4)-methylcytidine(1402) in 16S rRNA + S-adenosyl-L-homocysteine + H(+)
- RsmI, 16S rRNA C1402 (ribose-2'-O) methylase RsmI (COG0313; EC 2.1.1.198): VV02_RS08540 (WP_052590979.1, 283 aa)
  cytidine(1402) in 16S rRNA + S-adenosyl-L-methionine = 2'-O-methylcytidine(1402) in 16S rRNA + S-adenosyl-L-homocysteine + H(+)
- RimM, 16S rRNA maturation factor RimM (COG0806): VV02_RS11780 (WP_052591726.1, 169 aa)
- RsuA, 16S rRNA U516 or 23S rRNA U2605 pseudouridylate synthase RsuA (COG1187; EC 5.4.99.19): VV02_RS15200 (WP_052592775.1, 325 aa)
  uridine(516) in 16S rRNA = pseudouridine(516) in 16S rRNA
- YbeY, 16S rRNA maturation RNase YbeY (COG0319): VV02_RS12855 (WP_052591979.1, 164 aa)
Not found in this genome: IMP4 (COG2136), Nop10 (COG2260), Tsr3 (COG2042), GAR1 (COG3277), RlmE (COG0293)
